Organism: Brachypodium distachyon
Source: MapMan bin assignment (PLAZA 5.0)

Genes assigned to this bin (3):
- LOC100835055 (kinesin-like protein KIN-12G)
- LOC100844828 (kinesin-like protein KIN-12F)
- LOC100845643 (kinesin-like protein KIN-12E)

MapMan bin: Cell cycle organisation > cytokinesis > phragmoplast microtubule organization > phragmoplast integrity regulator (Kinesin-12)
Identifier: 13.4.3.7
Parent bin: Cell cycle organisation > cytokinesis > phragmoplast microtubule organization
